A KEGG organism pathway
Organism: Scleropages formosus (Asian bonytongue) (Eukaryotes > Animals > Fishes > other Teleostei)
The steps and any description are KEGG's general ones. This genome's genes are matched to them by orthology.

[Interactions and regulation (reference wiring, genes placed by orthology)]
* slc8a3 group (slc8a3, slc8a4a, slc8a4b, slc8a1b, slc8a2b, 108933770 [SLC8A]) is linked to Sodium cation and Calcium cation (relation type not given).
* Calcium cation is linked to plcd4a group (plcd4a, plcd1a, 108919945 [PLCD], 108928009 [PLCD], 108941601 [PLCD]) and mcu (relation type not given).
* plcd4a group is linked to itpr1b group (itpr1b, itpr2, itpr3, 108936961 [ITPR1]) via D-myo-Inositol 1,4,5-trisphosphate.
* plcd4a group is linked to prkca group (prkca, prkcg, 108937063 [PRKCA], 108927032 [PRKCB], 108937416 [PRKCB]) via Diacylglycerol.
* itpr1b group is linked to Calcium cation (relation type not given).
* prkca group is linked to Calcium cation (relation type not given).
* chrm3b group (chrm3b, chrm5a, adrb1, adrb2b, adrb2a, adrb3a, drd1b, drd1a, hrh2, htr4, htr5a, htr6, adora2b, drd5a, drd6b, 108932727 [CHRM3], 108933975 [HTR4], 108937570 [HTR5]) activates gnas group (gnas, gnal, gnal2, 108930457 [GNAS]).
* gnas group activates adcy1a group (adcy1a, adcy2b, adcy2a, adcy3a, adcy8, adcy9b, 108937596 [ADCY1], 108930627 [ADCY2], 114911923 [ADCY2], 108932972 [ADCY7], 108918520 [ADCY8], 108930202 [ADCY9]).
* adcy1a group is linked to prkacba group (prkacba, prkacbb, prkacaa, 108919757 [PKA]) via 3',5'-Cyclic AMP.
* prkacba group inhibits pln1/108934607 [PLN] by phosphorylation.
* pln1/108934607 [PLN] inhibits atp2a2a group (atp2a2a, atp2a3, 108925889 [ATP2A], 108934934 [ATP2A], 108941794 [ATP2A]).
* atp2a2a group is linked to Calcium cation (relation type not given).
* atp2b3b group (atp2b3b, atp2b2, atp2b1a, atp2b4, 108925547 [ATP2B], 108939261 [ATP2B]) is linked to Calcium cation (relation type not given).
* stim1b/stim1a/stim2b activates orai1a/orai2/108935040 [ORAI1].
* orai1a/orai2/108935040 [ORAI1] is linked to Calcium cation (relation type not given).
* sln inhibits atp2a2a group.
* The complex of vdac1 group (vdac1, vdac2, vdac3, 108939530 [VDAC2], 108939729 [VDAC2], 108934648 [VDAC3]) + ppifa + slc25a5 group (slc25a5, slc25a4, slc25a6, 108930987 [SLC25A4S]) is linked to Calcium cation (relation type not given).
* tnnc1b group (tnnc1b, tnnc2, 108929811 [TNNC1], 108925586 [TNNC2]) is linked to Calcium cation (relation type not given).
* cacna1c group (cacna1c, cacna1d, cacna1fb, cacna1s, 108933838 [CACNA1D], 108918279 [CACNA1F], 108931184 [CACNA1S]) is linked to Calcium cation (relation type not given).
* cacna1c group activates ryr2a/ryr3.
* ryr2a/ryr3 is linked to Calcium cation (relation type not given).
* cacna1a group (cacna1a, cacna1ea, 108930696 [CACNA1A], 108935228 [CACNA1E]) is linked to Calcium cation (relation type not given).
* cacna1g group (cacna1g, cacna1i, 108927102 [CACNA1H], 108927492 [CACNA1I]) is linked to Calcium cation (relation type not given).
* grin1a group (grin1a, grin1b, grin2aa, grin2ca, grin2cb, grin3a, grin3bb, p2rx1, p2rx2, p2rx4a, p2rx5, p2rx7, 108926533 [GRIN2A], 108931750 [GRIN2D], 108925871 [P2RX3], 108921859 [P2RX4], 108938269 [P2RX5]) is linked to Calcium cation (relation type not given).
* phkg1 group (phkg1, phka1a, phka2, phkb) binds calm2a group (calm2a, calm1a, calm3b, calm2b, calm3a, calml6, calml4b, 108924083 [CALM], 108934368 [CALM], 114911079 [CALM]).
* calm2a group activates mylk2 group (mylk2, mylk3, mylk4b, mylk4a, 108928141 [MYLK], 108929005 [MYLK], 108941557 [MYLK]), 108932667 [PDE1]/108939010 [PDE1]/114909762 [PDE1] and adcy3a group (adcy1a, adcy3a, adcy8, 108937596 [ADCY1], 108918520 [ADCY8]).
* calm2a group is linked to Calcium cation (relation type not given).
* calm2a group binds nos1/nos2b.
* ppp3r1b/108927822 [PPP3C]/108938780 [PPP3C] binds calm2a group.
* ppp3r1b/108927822 [PPP3C]/108938780 [PPP3C] activates nfatc2b group (nfatc2b, nfatc2a, nfatc3, nfatc4, 108926313 [NFATC3]) and tfeb by dephosphorylation.
* camk1 group (camk1, camk1da, camk2d1, camk2d2, camk2b2, camk2a, camk2g2, camk4, 108923239 [CAMK1], 108933581 [CAMK1], 108938851 [CAMK1], 108923134 [CAMK2], 108934887 [CAMK2], 108940337 [CAMK2], 108930508 [CAMK4]) binds calm2a group.
* egf group (egf, tgfa, pdgfa, pdgfc, pdgfd, fgf1a, fgf2, fgf22, fgf20a, fgf16, fgf17, fgf24, fgf20b, fgf8, fgf10a, fgf5, fgf7, fgf4, fgf3, fgf19, fgf21, fgf23, vegfba, vegfab, vegfc, vegfd, ngfb, ngfa, hgf, mst1, gdnfa, gdnfb, 108918664 [FGF], 108918868 [FGF], 108921405 [FGF], 108925344 [FGF], 108926875 [FGF], 108927104 [FGF], 108931493 [FGF], 108934179 [FGF], 108934269 [FGF], 108939262 [FGF], 108939762 [FGF], 108942017 [FGF], 108939257 [FGF19], 108941625 [FGF21], 108931425 [FGF23], 108937353 [VEGFA], 108934253 [VEGFC_D], 108936764 [VEGFC_D], 108936428 [HGF]) activates egfra group (egfra, erbb2, erbb3a, erbb4, pdgfra, pdgfrb, fgfr1b, fgfr1a, fgfr2, fgfr3, fgfr4, kdrl, flt1, flt4, kdr, ntrk1, ntrk2a, ntrk3b, met, mst1rb, mst1ra, ret, 108922533 [ERBB2], 108939044 [ERBB3], 108922269 [ERBB4], 108929000 [FLT1], 108930374 [NTRK1], 108931316 [NTRK2], 108926537 [NTRK3], 108918795 [MET]).
* egfra group activates plcg1 group (plcg1, plcg2, 108926447 [PLCG1], 108932661 [PLCG1], 108926548 [PLCG2]).
* plcg1 group is linked to itpr1b group via D-myo-Inositol 1,4,5-trisphosphate.
* plcg1 group is linked to prkca group via Diacylglycerol.
* chrm2a group (chrm2a, chrm3b, adra1aa, adra1ba, adra1b, adra1d, hrh1, agtr1a, cckar, cxcr4, cxcr4a, ednraa, ntsr1, tacr1a, tacr2, avpr1aa, ptger1a, ptger1c, ptger3, ptgfr, ptafr, trhr2, cysltr2b, grm5b, 108923788 [BDKRB2], 108932727 [CHRM3], 108923586 [ADRA1A], 108926014 [ADRA1D], 108934223 [HTR2], 108920483 [CCKAR], 108936664 [EDNRA], 108935966 [AVPR1A], 108921563 [TBXA2R], 108940573 [TRHR], 108941282 [LTB4R2]) activates gna15.1 group (gna15.1, 108921572 [GNAQ], 108938603 [GNAQ], 108919906 [GNA11]).
* gna15.1 group activates plcb2 group (plcb2, plcb1, plcb3, plcb1l, plcb4b).
* plcb2 group is linked to itpr1b group via D-myo-Inositol 1,4,5-trisphosphate.
* plcb2 group is linked to prkca group via Diacylglycerol.
* 108930865 [IGH] activates plcg1 group.
* plce1 is linked to itpr1b group via D-myo-Inositol 1,4,5-trisphosphate.
* plce1 is linked to prkca group via Diacylglycerol.
* plce1 is linked to 3',5'-Cyclic AMP (relation type not given).
* casq2 binds the complex of trdn + unm_hu7910/asph + ryr2a/ryr3.
* ptk2bb/ptk2ba is linked to Calcium cation (relation type not given).
* 108922735 [CD38]/108922775 [CD38] is linked to ryr2a/ryr3 via Cyclic ADP-ribose.
* 108922735 [CD38]/108922775 [CD38] is linked to ATP and NADH (relation type not given).
* 108922735 [CD38]/108922775 [CD38] is linked to tpcn1/tpcn2 via Nicotinic acid adenine dinucleotide phosphate.
* tpcn1/tpcn2 is linked to Calcium cation (relation type not given).
* sphk2/sphk1 is linked to Sphingosine 1-phosphate (relation type not given).
* 1-Phosphatidyl-1D-myo-inositol 3,5-bisphosphate is linked to tpcn1/tpcn2 and mcoln1a/mcoln2 (relation type not given).
* mcoln1a/mcoln2 is linked to Calcium cation (relation type not given).
* itpka/itpkb/108932170 [ITPK] is linked to Calcium cation (relation type not given).

[Genes]
* unm_hu7910 (108929627): aspartate beta-hydroxylase [K00476; EC 1.14.11.16]
* asph (108937737): aspartate beta-hydroxylase [K00476; EC 1.14.11.16]
* phkg1 (108922452): phosphorylase b kinase gamma catalytic chain, skeletal muscle\/heart isoform isoform X1 [K00871; EC 2.7.11.19]
* mylk2 (108926394): myosin light chain kinase family member 4-like [K00907; EC 2.7.11.18]
* 108928141: myosin light chain kinase, smooth muscle-like [K00907; EC 2.7.11.18]
* 108929005: myosin light chain kinase, smooth muscle-like isoform X1 [K00907; EC 2.7.11.18]
* mylk3 (108937818): myosin light chain kinase 3 isoform X1 [K00907; EC 2.7.11.18]
* mylk4b (108939199): myosin light chain kinase family member 4 [K00907; EC 2.7.11.18]
* 108941557: myosin light chain kinase, smooth muscle-like isoform X1 [K00907; EC 2.7.11.18]
* mylk4a (108942076): myosin light chain kinase 3-like [K00907; EC 2.7.11.18]
* itpka (108919338): inositol-trisphosphate 3-kinase A isoform X1 [K00911; EC 2.7.1.127]
* itpkb (108928443): inositol-trisphosphate 3-kinase B-like [K00911; EC 2.7.1.127]
* 108932170: inositol-trisphosphate 3-kinase A isoform X1 [K00911; EC 2.7.1.127]
* 108926447: 1-phosphatidylinositol 4,5-bisphosphate phosphodiesterase gamma-1-like isoform X1 [K01116; EC 3.1.4.11]
* 108932661: 1-phosphatidylinositol 4,5-bisphosphate phosphodiesterase gamma-1-like isoform X1 [K01116; EC 3.1.4.11]
* plcg1 (108936962): 1-phosphatidylinositol 4,5-bisphosphate phosphodiesterase gamma-1 isoform X1 [K01116; EC 3.1.4.11]
* 108922735: ADP-ribosyl cyclase/cyclic ADP-ribose hydrolase 1-like [K01242; EC 3.2.2.6, 2.4.99.20]
* 108922775: ADP-ribosyl cyclase/cyclic ADP-ribose hydrolase 1-like [K01242; EC 3.2.2.6, 2.4.99.20]
* calm2a (108918106): calmodulin-2 [K02183]
* calm1a (108919607): calmodulin-1 [K02183]
* calm3b (108920356): calmodulin [K02183]
* 108924083: calmodulin [K02183]
* calm2b (108931560): calmodulin [K02183]
* calm3a (108932425): calmodulin-3 [K02183]
* calml6 (108933585): calmodulin-like protein 6 [K02183]
* 108934368: calmodulin [K02183]
* calml4b (108942225): calmodulin-like protein 4 isoform X1 [K02183]
* 114911079: calmodulin-like [K02183]
* ngfb (108918378): beta-nerve growth factor [K02582]
* ngfa (108939188): neurotrophin-7-like [K02582]
* 108937063: protein kinase C alpha type-like isoform X1 [K02677; EC 2.7.11.13]
* prkca (108940048): protein kinase C alpha type [K02677; EC 2.7.11.13]
* ntrk1 (108926773): LOW QUALITY PROTEIN: high affinity nerve growth factor receptor [K03176; EC 2.7.10.1]
* 108930374: high affinity nerve growth factor receptor-like [K03176; EC 2.7.10.1]
* 108923788: B2 bradykinin receptor-like isoform X1 [K03916]
* chrm2a (108920765): muscarinic acetylcholine receptor M2 [K04130]
* 108932727: muscarinic acetylcholine receptor M3 [K04131]
* chrm3b (108939576): muscarinic acetylcholine receptor M3 [K04131]
* chrm5a (108919496): muscarinic acetylcholine receptor M5 [K04133]
* adra1aa (108921894): alpha-1A adrenergic receptor-like [K04135]
* 108923586: alpha-1A adrenergic receptor-like [K04135]
* adra1ba (108934154): alpha-1A adrenergic receptor-like [K04136]
* adra1b (108936751): alpha-1B adrenergic receptor [K04136]
* adra1d (108924383): alpha-1A adrenergic receptor-like [K04137]
* 108926014: alpha-1D adrenergic receptor-like [K04137]
* adrb1 (114910243): beta-1 adrenergic receptor [K04141]
* adrb2b (108934207): beta-2 adrenergic receptor-like [K04142]
* adrb2a (108936872): beta-2 adrenergic receptor [K04142]
* adrb3a (108929545): beta-1 adrenergic receptor-like isoform X2 [K04143]
* drd1b (108934257): dopamine receptor D1 [K04144]
* drd1a (108936789): dopamine receptor D1 [K04144]
* hrh1 (108929798): histamine receptor H1 [K04149]
* hrh2 (108925427): histamine receptor H2 [K04150]
* 108934223: 5-hydroxytryptamine receptor 2A-like [K04157]
* htr4 (108923017): 5-hydroxytryptamine receptor 4 [K04160]
* 108933975: 5-hydroxytryptamine receptor 4 [K04160]
* htr5a (108937070): 5-hydroxytryptamine receptor 5 [K04161]
* 108937570: 5-hydroxytryptamine receptor 5 [K04161]
* htr6 (108928119): 5-hydroxytryptamine receptor 6 [K04162]
* agtr1a (108934912): type-1 angiotensin II receptor [K04166]
* cxcr4 (108927921): C-X-C chemokine receptor type 4 [K04189]
* cxcr4a (108928927): C-X-C chemokine receptor type 4-like [K04189]
* 108920483: cholecystokinin A receptor [K04194]
* cckar (108924164): cholecystokinin A receptor [K04194]
* ednraa (108924586): endothelin receptor type A [K04197]
* 108936664: endothelin receptor type A [K04197]
* ntsr1 (108925610): neurotensin receptor 1 [K04211]
* tacr1a (108940342): tachykinin receptor 1 [K04222]
* tacr2 (108932799): tachykinin receptor 2 [K04223]
* avpr1aa (108931452): arginine vasopressin receptor 1A [K04226]
* 108935966: arginine vasopressin receptor 1A [K04226]
* ptger1a (108940077): prostaglandin E2 receptor EP1 subtype [K04258]
* ptger1c (114911039): prostaglandin E2 receptor EP1 subtype-like [K04258]
* ptger3 (108919017): prostaglandin E receptor 3 [K04260]
* ptgfr (108923727): prostaglandin F receptor [K04262]
* 108921563: thromboxane A2 receptor-like [K04264]
* adora2b (108935999): adenosine receptor A2b [K04267]
* ptafr (108935298): platelet-activating factor receptor [K04279]
* trhr2 (108926528): thyrotropin-releasing hormone receptor-like [K04282]
* 108940573: thyrotropin-releasing hormone receptor-like [K04282]
* 108941282: leukotriene B4 receptor 1-like [K04297]
* cysltr2b (108941506): cysteinyl leukotriene receptor 2 [K04323]
* cacna1a (108927499): voltage-dependent calcium channel P/Q type alpha-1A [K04344]
* 108930696: voltage-dependent calcium channel P/Q type alpha-1A [K04344]
* 108919757: cAMP-dependent protein kinase catalytic subunit alpha-like [K04345; EC 2.7.11.11]
* prkacba (108923518): cAMP-dependent protein kinase catalytic subunit beta isoform X1 [K04345; EC 2.7.11.11]
* prkacbb (108935274): cAMP-dependent protein kinase catalytic subunit beta isoform X1 [K04345; EC 2.7.11.11]
* prkacaa (108935762): cAMP-dependent protein kinase catalytic subunit alpha isoform X1 [K04345; EC 2.7.11.11]
* 108927822: serine/threonine-protein phosphatase 2B catalytic subunit alpha isoform isoform X1 [K04348; EC 3.1.3.16]
* 108938780: serine/threonine-protein phosphatase 2B catalytic subunit alpha isoform isoform X1 [K04348; EC 3.1.3.16]
* egf (108938717): pro-epidermal growth factor [K04357]
* 108918664: fibroblast growth factor 6-like [K04358]
* 108918868: fibroblast growth factor 18-like [K04358]
* fgf22 (108919805): fibroblast growth factor 10-like [K04358]
* 108921405: fibroblast growth factor 22-like [K04358]
* fgf20a (108924395): fibroblast growth factor 20 [K04358]
* 108925344: fibroblast growth factor 18-like isoform X1 [K04358]
* fgf16 (108925378): fibroblast growth factor 16 [K04358]
* 108926875: fibroblast growth factor 4A-like [K04358]
* 108927104: fibroblast growth factor 8-like isoform X1 [K04358]
* fgf17 (108929492): fibroblast growth factor 17 isoform X1 [K04358]
* fgf24 (108930896): fibroblast growth factor 18-like [K04358]
* fgf20b (108931121): fibroblast growth factor 20-like [K04358]
* 108931493: fibroblast growth factor 6-like [K04358]
* fgf8 (108933565): fibroblast growth factor 8 [K04358]
* fgf10a (108934104): fibroblast growth factor 10 [K04358]
* 108934179: fibroblast growth factor 16-like [K04358]
* 108934269: fibroblast growth factor 18-like [K04358]
* fgf5 (108938531): fibroblast growth factor 5 [K04358]
* 108939262: fibroblast growth factor 3-like [K04358]
* 108939762: fibroblast growth factor 4A-like [K04358]
* fgf7 (108940861): fibroblast growth factor 7 [K04358]
* fgf4 (108941052): fibroblast growth factor 4 [K04358]
* fgf3 (108941058): fibroblast growth factor 3 [K04358]
* 108942017: fibroblast growth factor 7-like [K04358]
* pdgfa (108930223): platelet-derived growth factor subunit A isoform X1 [K04359]
* 108931316: BDNF\/NT-3 growth factors receptor-like [K04360; EC 2.7.10.1]
* ntrk2a (108938645): BDNF\/NT-3 growth factors receptor isoform X1 [K04360; EC 2.7.10.1]
* egfra (108937670): epidermal growth factor receptor isoform X1 [K04361; EC 2.7.10.1]
* fgfr1b (108923597): fibroblast growth factor receptor 1-A-like isoform X1 [K04362; EC 2.7.10.1]
* fgfr1a (108929518): fibroblast growth factor receptor 1-A-like isoform X1 [K04362; EC 2.7.10.1]
* pdgfra (108922803): platelet-derived growth factor receptor alpha isoform X2 [K04363; EC 2.7.10.1]
* camk2d1 (108920687): calcium\/calmodulin-dependent protein kinase type II delta 1 chain isoform X1 [K04515; EC 2.7.11.17]
* 108923134: calcium\/calmodulin-dependent protein kinase type II subunit alpha-like isoform X1 [K04515; EC 2.7.11.17]
* camk2d2 (108925892): calcium\/calmodulin-dependent protein kinase type II delta chain-like isoform X1 [K04515; EC 2.7.11.17]
* camk2b2 (108932918): calcium\/calmodulin-dependent protein kinase type II subunit beta isoform X1 [K04515; EC 2.7.11.17]
* camk2a (108934409): calcium\/calmodulin-dependent protein kinase type II subunit alpha isoform X1 [K04515; EC 2.7.11.17]
* 108934887: calcium\/calmodulin-dependent protein kinase type II subunit gamma-like isoform X1 [K04515; EC 2.7.11.17]
* 108940337: calcium\/calmodulin-dependent protein kinase type II subunit beta-like isoform X1 [K04515; EC 2.7.11.17]
* camk2g2 (108942762): calcium/calmodulin-dependent protein kinase type II subunit gamma isoform X1 [K04515; EC 2.7.11.17]
* grm5b (108932228): metabotropic glutamate receptor 5 [K04604]
* gnas (108928411): guanine nucleotide-binding protein G(s) subunit alpha isoform X2 [K04632]
* 108930457: guanine nucleotide-binding protein G(s) subunit alpha-like [K04632]
* gnal (108927555): guanine nucleotide-binding protein G(olf) subunit alpha [K04633]
* gnal2 (108930092): guanine nucleotide-binding protein G(olf) subunit alpha [K04633]
* 108921572: guanine nucleotide-binding protein subunit alpha-11 isoform X1 [K04634]
* 108938603: guanine nucleotide-binding protein G(q) subunit alpha [K04634]
* 108919906: guanine nucleotide-binding protein subunit alpha-11 [K04635]
* gna15.1 (108919913): guanine nucleotide-binding protein subunit alpha-11-like [K04637]
* sphk2 (108925996): sphingosine kinase [K04718; EC 2.7.1.91]
* sphk1 (108940136): sphingosine kinase [K04718; EC 2.7.1.91]
* cacna1c (108920904): voltage-dependent L-type calcium channel subunit alpha-1C isoform X1 [K04850]
* cacna1d (108925619): voltage-dependent L-type calcium channel subunit alpha-1D isoform X1 [K04851]
* 108933838: voltage-dependent L-type calcium channel subunit alpha-1D-like isoform X1 [K04851]
* cacna1ea (108919055): voltage-dependent calcium channel R type alpha-1E [K04852]
* 108935228: voltage-dependent calcium channel R type alpha-1E [K04852]
* 108918279: voltage-dependent L-type calcium channel subunit alpha-1D-like [K04853]
* cacna1fb (108934768): voltage-dependent L-type calcium channel subunit alpha-1D-like [K04853]
* cacna1g (108939868): voltage-dependent calcium channel T type alpha-1G [K04854]
* 108927102: voltage-dependent calcium channel T type alpha-1H [K04855]
* cacna1i (108925949): voltage-dependent calcium channel T type alpha-1I [K04856]
* 108927492: voltage-dependent calcium channel T type alpha-1I [K04856]
* 108931184: dihydropyridine-sensitive L-type skeletal muscle calcium channel subunit alpha-1-like [K04857]
* cacna1s (108933625): voltage-dependent L-type calcium channel subunit alpha-1S [K04857]
* itpr1b (108923394): inositol 1,4,5-triphosphate receptor type 1 [K04958]
* 108936961: inositol 1,4,5-triphosphate receptor type 1 [K04958]
* itpr2 (108942564): inositol 1,4,5-trisphosphate receptor type 2 isoform X1 [K04959]
* itpr3 (108931222): inositol 1,4,5-trisphosphate receptor type 3 isoform X1 [K04960]
* ryr2a (108939633): ryanodine receptor 2 isoform X1 [K04962]
* ryr3 (108919534): ryanodine receptor 3 [K04963]
* mcoln1a (108939767): mucolipin-1-like [K04992]
* mcoln2 (108935029): mucolipin 2 [K04993]
* erbb2 (108919192): receptor tyrosine-protein kinase erbB-2 [K05083; EC 2.7.10.1]
* 108922533: receptor tyrosine-protein kinase erbB-2-like [K05083; EC 2.7.10.1]
* erbb3a (108918450): receptor tyrosine-protein kinase erbB-3-like isoform X1 [K05084; EC 2.7.10.1]
* 108939044: receptor tyrosine-protein kinase erbB-3-like [K05084; EC 2.7.10.1]
* 108922269: receptor tyrosine-protein kinase erbB-4-like isoform X1 [K05085; EC 2.7.10.1]
* erbb4 (108928922): receptor tyrosine-protein kinase erbB-4 isoform X1 [K05085; EC 2.7.10.1]
* pdgfrb (108936824): LOW QUALITY PROTEIN: platelet-derived growth factor receptor beta [K05089; EC 2.7.10.1]
* fgfr2 (108925828): fibroblast growth factor receptor 2 isoform X1 [K05093; EC 2.7.10.1]
* fgfr3 (108920925): fibroblast growth factor receptor 3 isoform X1 [K05094; EC 2.7.10.1]
* fgfr4 (108920074): fibroblast growth factor receptor 4 [K05095; EC 2.7.10.1]
* kdrl (108923129): vascular endothelial growth factor receptor kdr-like [K05096; EC 2.7.10.1]
* 108929000: vascular endothelial growth factor receptor kdr-like isoform X1 [K05096; EC 2.7.10.1]
* flt1 (108939599): vascular endothelial growth factor receptor 1 isoform X1 [K05096; EC 2.7.10.1]
* flt4 (108930359): vascular endothelial growth factor receptor 3 isoform X1 [K05097; EC 2.7.10.1]
* kdr (108922800): vascular endothelial growth factor receptor 2 isoform X1 [K05098; EC 2.7.10.1]
* 108918795: hepatocyte growth factor receptor-like isoform X3 [K05099; EC 2.7.10.1]
* met (108931650): hepatocyte growth factor receptor-like [K05099; EC 2.7.10.1]
* mst1rb (108923318): macrophage-stimulating protein receptor isoform X1 [K05100; EC 2.7.10.1]
* mst1ra (108936971): macrophage-stimulating protein receptor-like [K05100; EC 2.7.10.1]
* 108926537: NT-3 growth factor receptor-like isoform X1 [K05101; EC 2.7.10.1]
* ntrk3b (108940786): NT-3 growth factor receptor-like [K05101; EC 2.7.10.1]
* ret (108932773): proto-oncogene tyrosine-protein kinase receptor Ret [K05126; EC 2.7.10.1]
* grin1a (108922658): glutamate receptor ionotropic, NMDA 1 isoform X1 [K05208]
* grin1b (108938618): glutamate receptor ionotropic, NMDA 1 isoform X1 [K05208]
* 108926533: glutamate receptor ionotropic, NMDA 2A [K05209]
* grin2aa (108937395): glutamate receptor ionotropic, NMDA 2A [K05209]
* grin2ca (108937212): glutamate receptor ionotropic, NMDA 2C-like [K05211]
* grin2cb (108939779): glutamate receptor ionotropic, NMDA 2C-like [K05211]
* 108931750: glutamate receptor ionotropic, NMDA 2D-like [K05212]
* grin3a (108933174): glutamate receptor ionotropic, NMDA 3A [K05213]
* grin3bb (108930512): glutamate receptor ionotropic, NMDA 3B [K05214]
* p2rx1 (108928068): P2X purinoceptor 1 [K05215]
* p2rx2 (108932542): P2X purinoceptor 2 [K05216]
* 108925871: P2X purinoceptor 3-like [K05217]
* 108921859: P2X purinoceptor 4 [K05218]
* p2rx4a (108933374): P2X purinoceptor 4 [K05218]
* p2rx5 (108936147): P2X purinoceptor 5 [K05219]
* 108938269: P2X purinoceptor 5 [K05219]
* p2rx7 (108921860): P2X purinoceptor 7 [K05220]
* vegfba (108925295): vascular endothelial growth factor B isoform X1 [K05448]
* vegfab (108929118): vascular endothelial growth factor A isoform X1 [K05448]
* 108937353: vascular endothelial growth factor A-A-like isoform X1 [K05448]
* vegfc (108924324): vascular endothelial growth factor C [K05449]
* vegfd (108933059): vascular endothelial growth factor D isoform X1 [K05449]
* 108934253: vascular endothelial growth factor C-like [K05449]
* 108936764: vascular endothelial growth factor C-like [K05449]
* pdgfc (108924448): platelet-derived growth factor C [K05450]
* pdgfc (108930808): platelet-derived growth factor C-like [K05450]
* pdgfd (108932118): platelet-derived growth factor D isoform X1 [K05450]
* gdnfa (108934147): glial cell line-derived neurotrophic factor [K05452]
* gdnfb (108938067): glial cell line-derived neurotrophic factor-like isoform X1 [K05452]
* hgf (108921145): LOW QUALITY PROTEIN: hepatocyte growth factor [K05460]
* 108936428: hepatocyte growth factor-like [K05460]
* drd5a (108924183): dopamine receptor D5 [K05840]
* drd6b (108939525): dopamine receptor D5 [K05840]
* slc8a3 (108919446): sodium/calcium exchanger 3 isoform X1 [K05849]
* slc8a4a (108920375): sodium/calcium exchanger 1-like [K05849]
* slc8a4b (108925325): sodium/calcium exchanger 1-like [K05849]
* slc8a1b (108927105): sodium/calcium exchanger 1 isoform X1 [K05849]
* slc8a2b (108928725): sodium/calcium exchanger 2 [K05849]
* 108933770: sodium/calcium exchanger 1-like isoform X1 [K05849]
* atp2b3b (108918468): plasma membrane calcium-transporting ATPase 3 isoform X1 [K05850; EC 7.2.2.10]
* 108925547: LOW QUALITY PROTEIN: plasma membrane calcium-transporting ATPase 2 [K05850; EC 7.2.2.10]
* atp2b2 (108929803): plasma membrane calcium-transporting ATPase 2 isoform X3 [K05850; EC 7.2.2.10]
* atp2b1a (108931538): plasma membrane calcium-transporting ATPase 1 [K05850; EC 7.2.2.10]
* atp2b4 (108938219): plasma membrane calcium-transporting ATPase 4 isoform X1 [K05850; EC 7.2.2.10]
* 108939261: plasma membrane calcium-transporting ATPase 3-like isoform X1 [K05850; EC 7.2.2.10]
* pln1 (108928534): cardiac phospholamban [K05852]
* 108934607: cardiac phospholamban-like [K05852]
* atp2a2a (108921928): sarcoplasmic/endoplasmic reticulum calcium ATPase 2 [K05853; EC 7.2.2.10]
* 108925889: sarcoplasmic/endoplasmic reticulum calcium ATPase 2-like isoform X1 [K05853; EC 7.2.2.10]
* atp2a3 (108928097): sarcoplasmic/endoplasmic reticulum calcium ATPase 3 isoform X1 [K05853; EC 7.2.2.10]
* 108934934: sarcoplasmic/endoplasmic reticulum calcium ATPase 2 [K05853; EC 7.2.2.10]
* 108941794: sarcoplasmic/endoplasmic reticulum calcium ATPase 1 [K05853; EC 7.2.2.10]
* 108919945: 1-phosphatidylinositol 4,5-bisphosphate phosphodiesterase delta-3-A [K05857; EC 3.1.4.11]
* plcd4a (108924218): 1-phosphatidylinositol 4,5-bisphosphate phosphodiesterase delta-4 [K05857; EC 3.1.4.11]
* 108928009: 1-phosphatidylinositol 4,5-bisphosphate phosphodiesterase delta-1-like isoform X2 [K05857; EC 3.1.4.11]
* plcd1a (108934038): 1-phosphatidylinositol 4,5-bisphosphate phosphodiesterase delta-1 isoform X1 [K05857; EC 3.1.4.11]
* 108941601: 1-phosphatidylinositol 4,5-bisphosphate phosphodiesterase delta-3-A-like isoform X1 [K05857; EC 3.1.4.11]
* plcb2 (108919358): 1-phosphatidylinositol 4,5-bisphosphate phosphodiesterase beta-2 isoform X2 [K05858; EC 3.1.4.11]
* plcb1 (108922946): 1-phosphatidylinositol 4,5-bisphosphate phosphodiesterase beta-1-like isoform X1 [K05858; EC 3.1.4.11]
* plcb3 (108925497): 1-phosphatidylinositol 4,5-bisphosphate phosphodiesterase beta-3 isoform X1 [K05858; EC 3.1.4.11]
* plcb1l (108929291): 1-phosphatidylinositol 4,5-bisphosphate phosphodiesterase beta-1-like isoform X1 [K05858; EC 3.1.4.11]
* plcb4b (108929356): 1-phosphatidylinositol 4,5-bisphosphate phosphodiesterase beta-4 isoform X1 [K05858; EC 3.1.4.11]
* 108926548: 1-phosphatidylinositol 4,5-bisphosphate phosphodiesterase gamma-2-like [K05859; EC 3.1.4.11]
* plcg2 (108926652): 1-phosphatidylinositol 4,5-bisphosphate phosphodiesterase gamma-2 isoform X1 [K05859; EC 3.1.4.11]
* plce1 (108939627): 1-phosphatidylinositol 4,5-bisphosphate phosphodiesterase epsilon-1 [K05860; EC 3.1.4.11]
* vdac1 (108934477): voltage-dependent anion-selective channel protein 1 [K05862]
* slc25a5 (108923172): ADP/ATP translocase 1 [K05863]
* slc25a4 (108924561): ADP/ATP translocase 1 [K05863]
* slc25a6 (108926465): ADP/ATP translocase 2 [K05863]
* 108930987: ADP/ATP translocase 2 [K05863]
* tnnc1b (108918360): troponin C, slow skeletal and cardiac muscles-like [K05865]
* 108929811: troponin C, slow skeletal and cardiac muscles isoform X1 [K05865]
* camk4 (108925114): calcium\/calmodulin-dependent protein kinase type IV [K05869; EC 2.7.11.17]
* 108930508: calcium\/calmodulin-dependent protein kinase type IV-like [K05869; EC 2.7.11.17]
* ptk2bb (108924101): protein-tyrosine kinase 2-beta-like isoform X1 [K05871; EC 2.7.10.2]
* ptk2ba (108934847): protein-tyrosine kinase 2-beta-like [K05871; EC 2.7.10.2]
* ppp3r1b (108933759): calcineurin subunit B type 1-like [K06268]
* 108930865: immunoglobulin gamma-1 heavy chain-like [K06856]
* phka1a (108923166): phosphorylase kinase alpha/beta subunit [K07190]
* phka2 (108933180): phosphorylase kinase alpha/beta subunit [K07190]
* phkb (108937925): phosphorylase kinase alpha/beta subunit [K07190]
* 108937596: adenylate cyclase type 1-like [K08041; EC 4.6.1.1]
* adcy1a (108939197): adenylate cyclase type 1-like [K08041; EC 4.6.1.1]
* adcy2b (108919207): adenylate cyclase type 2 isoform X1 [K08042; EC 4.6.1.1]
* 108930627: adenylate cyclase type 2-like [K08042; EC 4.6.1.1]
* adcy2a (108940527): adenylate cyclase type 2-like [K08042; EC 4.6.1.1]
* 114911923: adenylate cyclase type 2-like [K08042; EC 4.6.1.1]
* adcy3a (108929094): adenylate cyclase type 3 isoform X1 [K08043; EC 4.6.1.1]
* 108932972: adenylate cyclase type 2-like isoform X2 [K08047; EC 4.6.1.1]
* 108918520: adenylate cyclase type 8-like [K08048; EC 4.6.1.1]
* adcy8 (108937764): adenylate cyclase type 8 isoform X1 [K08048; EC 4.6.1.1]
* adcy9b (108928849): adenylate cyclase type 9 [K08049; EC 4.6.1.1]
* 108930202: adenylate cyclase type 9-like [K08049; EC 4.6.1.1]
* tgfa (108920173): protransforming growth factor alpha [K08774]
* 108923239: calcium\/calmodulin-dependent protein kinase type 1D-like isoform X1 [K08794; EC 2.7.11.17]
* camk1 (108923402): calcium\/calmodulin-dependent protein kinase type 1 isoform X2 [K08794; EC 2.7.11.17]
* camk1da (108926665): calcium\/calmodulin-dependent protein kinase type 1D [K08794; EC 2.7.11.17]
* 108933581: calcium\/calmodulin-dependent protein kinase type 1D [K08794; EC 2.7.11.17]
* 108938851: calcium\/calmodulin-dependent protein kinase type 1-like [K08794; EC 2.7.11.17]
* ppifa (108939743): peptidyl-prolyl isomerase F (cyclophilin D) [K09565; EC 5.2.1.8]
* 108925586: troponin C, skeletal muscle [K12042]
* tnnc2 (108926436): troponin C, skeletal muscle [K12042]
* nos1 (108927312): nitric oxide synthase, brain [K13240; EC 1.14.13.39]
* nos2b (108932266): nitric oxide synthase, inducible [K13241; EC 1.14.13.39]
* 108932667: calcium/calmodulin-dependent 3',5'-cyclic nucleotide phosphodiesterase 1C-like isoform X1 [K13755; EC 3.1.4.17]
* 108939010: calcium/calmodulin-dependent 3',5'-cyclic nucleotide phosphodiesterase 1C-like isoform X1 [K13755; EC 3.1.4.17]
* 114909762: calcium/calmodulin-dependent 3',5'-cyclic nucleotide phosphodiesterase 1B-like [K13755; EC 3.1.4.17]
* tpcn2 (108941258): two pore calcium channel protein 2 [K14077]
* vdac2 (108920963): voltage-dependent anion-selective channel protein 2-like [K15040]
* 108939530: voltage-dependent anion-selective channel protein 2-like [K15040]
* 108939729: voltage-dependent anion-selective channel protein 2 [K15040]
* vdac3 (108920171): voltage-dependent anion-selective channel protein 2 isoform X1 [K15041]
* 108934648: voltage-dependent anion-selective channel protein 2-like isoform X1 [K15041]
* tfeb (108938209): transcription factor EB [K15590]
* orai1a (108921846): calcium release-activated calcium channel protein 1 [K16056]
* 108935040: calcium release-activated calcium channel protein 1 isoform X2 [K16056]
* orai2 (108928063): protein orai-2 [K16057]
* stim1b (108921286): stromal interaction molecule 1 isoform X1 [K16059]
* stim1a (108938312): stromal interaction molecule 1-like isoform X1 [K16059]
* tpcn1 (108927217): two pore calcium channel protein 1 [K16896]
* nfatc2b (108936336): nuclear factor of activated T-cells, cytoplasmic 2 [K17332]
* nfatc2a (108939377): nuclear factor of activated T-cells, cytoplasmic 2 [K17332]
* 108926313: nuclear factor of activated T-cells, cytoplasmic 3 [K17333]
* nfatc3 (108928315): nuclear factor of activated T-cells, cytoplasmic 3 [K17333]
* nfatc4 (108937860): nuclear factor of activated T-cells, cytoplasmic 4 [K17334]
* stim2b (108924163): stromal interaction molecule 2 isoform X1 [K18196]
* fgf1a (108936823): fibroblast growth factor 1 isoform X1 [K18496]
* fgf2 (108938772): fibroblast growth factor 2 [K18497]
* 108927032: protein kinase C beta type isoform X1 [K19662; EC 2.7.11.13]
* 108937416: protein kinase C beta type isoform X1 [K19662; EC 2.7.11.13]
* prkcg (108924427): protein kinase C alpha type-like [K19663; EC 2.7.11.13]
* mcu (108925848): calcium uniporter protein, mitochondrial isoform X1 [K20858]
* fgf23 (108918740): fibroblast growth factor 23 [K22428]
* 108931425: uncharacterized protein LOC108931425 [K22428]
* fgf21 (108923927): fibroblast growth factor 21-like [K22429]
* 108941625: fibroblast growth factor 21-like [K22429]
* 108939257: fibroblast growth factor 19-like [K22603]
* fgf19 (108940897): fibroblast growth factor 19 [K22603]
* sln (108924661): sarcolipin [K22642]
* mst1 (108925617): hepatocyte growth factor-like protein [K23441]
* casq2 (108919964): calsequestrin 2 [K23445]
* trdn (108928475): triadin [K23449]

Name of this pathway: Calcium signaling pathway - Scleropages formosus (Asian bonytongue)
KEGG pathway sfm04020
Class: Environmental Information Processing > Signal transduction

Ca2+ that enters the cell from the outside is a principal source of signal Ca2+. Entry of Ca2+ is driven by the presence of a large electrochemical gradient across the plasma membrane. Cells use this external source of signal Ca2+ by activating various entry channels with widely different properties. The voltage-operated channels (VOCs) are found in excitable cells and generate the rapid Ca2+ fluxes that control fast cellular processes. There are many other Ca2+-entry channels, such as the receptor-operated channels (ROCs), for example the NMDA (N-methyl-D-aspartate) receptors (NMDARs) that respond to glutamate. There also are second-messenger-operated channels (SMOCs) and store-operated channels (SOCs). The other principal source of Ca2+ for signalling is the internal stores that are located primarily in the endoplasmic/sarcoplasmic reticulum (ER/SR), in which inositol-1,4,5-trisphosphate receptors (IP3Rs) or ryanodine receptors (RYRs) regulate the release of Ca2+. The principal activator of these channels is Ca2+ itself and this process of Ca2+-induced Ca2+ release is central to the mechanism of Ca2+ signalling. Various second messengers or modulators also control the release of Ca2+. IP3, which is generated by pathways using different isoforms of phospholipase C (PLCbeta, delta, epsilon, gamma and zeta), regulates the IP3Rs. Cyclic ADP-ribose (cADPR) releases Ca2+ via RYRs. Nicotinic acid adenine dinucleotide phosphate (NAADP) may activate a distinct Ca2+ release mechanism on separate acidic Ca2+ stores. Ca2+ release via the NAADP-sensitive mechanism may also feedback onto either RYRs or IP3Rs. cADPR and NAADP are generated by CD38. This enzyme might be sensitive to the cellular metabolism, as ATP and NADH inhibit it. The influx of Ca2+ from the environment or release from internal stores causes a very rapid and dramatic increase in cytoplasmic calcium concentration, which has been widely exploited for signal transduction. Some proteins, such as troponin C (TnC) involved in muscle contraction, directly bind to and sense Ca2+. However, in other cases Ca2+ is sensed through intermediate calcium sensors such as calmodulin (CALM).
